# Vesicle trafficking > post-Golgi trafficking > vesicle tethering > RAB5-RAB7-dependent pathway > RAB5 canonical effector (EREX)

Organism: Trifolium pratense
Source: MapMan bin assignment (PLAZA 5.0)

Genes assigned to this bin (2):
- TPR.G3158
- TPR.G37279

Identifier: 22.3.4.5.3
Parent bin: Vesicle trafficking > post-Golgi trafficking > vesicle tethering > RAB5-RAB7-dependent pathway
